Organism: Coffea canephora
Source: MapMan bin assignment (PLAZA 5.0)

Genes assigned to this bin (1):
- Cc07_g19590

MapMan bin: Chromatin organisation > nucleosome remodeling > SWI/SNF chromatin remodeling complexes > core modules > component ARP7
Identifier: 12.4.1.1.4
Parent bin: Chromatin organisation > nucleosome remodeling > SWI/SNF chromatin remodeling complexes > core modules
